Organism: Paractinoplanes abujensis. Proteins placed by automatic annotation (unreviewed entries).

Member: glutamate--cysteine ligase (EC 6.3.2.2). Genes: egtA (BKA14_001340, A0A7W7G030)
  L-cysteine + L-glutamate + ATP = gamma-L-glutamyl-L-cysteine + ADP + phosphate + H(+) [RHEA:13285]
Member: L-histidine N(alpha)-methyltransferase (EC 2.1.1.44). Genes: egtD (BKA14_001337, A0A7W7CMV0)
  L-histidine + 3 S-adenosyl-L-methionine = hercynine + 3 S-adenosyl-L-homocysteine + 3 H(+) [RHEA:38471]
Member: gamma-glutamyl hercynylcysteine S-oxide synthase (EC 1.14.99.50). Genes: egtB (BKA14_001339, A0A7W7CQR8)
  gamma-L-glutamyl-L-cysteine + hercynine + O2 = gamma-L-glutamyl-hercynylcysteine S-oxide + H2O [RHEA:42672]
Member: gamma-glutamyl hercynylcysteine S-oxide hydrolase (EC 3.5.1.118). Genes: egtC (BKA14_001338, A0A7W7CQ22)
  gamma-L-glutamyl-hercynylcysteine S-oxide + H2O = S-(hercyn-2-yl)-L-cysteine S-oxide + L-glutamate [RHEA:42684]

Pathway: ergothioneine biosynthesis (amino-acid biosynthesis) in Paractinoplanes abujensis.
